Riboflavin/FAD biosynthesis in Eubacterium callanderi KIST612

Genome GCF_000152245.2 (Clostridia); 8 of 12 orthologous groups present.

- ribA, GTP cyclohydrolase II (COG0807; EC 3.5.4.25): ELI_RS10010 (WP_013380597.1, 399 aa)
  GTP + 4 H2O = 2,5-diamino-6-hydroxy-4-(5-phosphoribosylamino)-pyrimidine + formate + 2 phosphate + 3 H(+)
- ArfB, 2-amino-5-formylamino-6-ribosylaminopyrimidin-4-one 5'-monophosphate deformylase (COG1402; EC 3.5.1.102): ELI_RS12920 (WP_013381227.1, 269 aa)
  2-amino-5-formylamino-6-(5-phospho-D-ribosylamino)pyrimidin-4(3H)-one + H2O = 2,5-diamino-6-(1-D-ribosylamino)pyrimidin-4(3H)-one 5'-phosphate + formate + H(+)
- RibD1, Diaminohydroxyphosphoribosylaminopyrimidine deaminase (COG0117; EC 3.5.4.26): ELI_RS10020 (WP_013380599.1, 367 aa)
  2,5-diamino-6-hydroxy-4-(5-phosphoribosylamino)-pyrimidine + H2O + H(+) = 5-amino-6-(5-phospho-D-ribosylamino)uracil + NH4(+)
- RibD2, 5-amino-6-(5-phosphoribosylamino)uracil reductase (COG1985; EC 1.1.1.193): ELI_RS10020 (WP_013380599.1, 367 aa)
  5-amino-6-(5-phospho-D-ribitylamino)uracil + NADP(+) = 5-amino-6-(5-phospho-D-ribosylamino)uracil + NADPH + H(+)
- RibB, 3,4-dihydroxy-2-butanone 4-phosphate synthase (COG0108; EC 4.1.99.12): ELI_RS10010 (WP_013380597.1, 399 aa)
  D-ribulose 5-phosphate = (2S)-2-hydroxy-3-oxobutyl phosphate + formate + H(+)
- RibE, 6,7-dimethyl-8-ribityllumazine synthase (COG0054; EC 2.5.1.78): ELI_RS10005 (WP_013380596.1, 155 aa)
  (2S)-2-hydroxy-3-oxobutyl phosphate + 5-amino-6-(D-ribitylamino)uracil = 6,7-dimethyl-8-(1-D-ribityl)lumazine + phosphate + 2 H2O + H(+)
- RibC, Riboflavin synthase (COG0307; EC 2.5.1.9): ELI_RS10015 (WP_013380598.1, 212 aa)
  2 6,7-dimethyl-8-(1-D-ribityl)lumazine + H(+) = 5-amino-6-(D-ribitylamino)uracil + riboflavin
- RibF1, FAD synthase (COG0196; EC 2.7.7.2): ELI_RS10815 (WP_013380776.1, 302 aa)
  FMN + ATP + H(+) = FAD + diphosphate
Not found in this genome: gch3 (COG2429), RibCA (COG1731), RifK (COG1339), RibL (COG0615)
